# Phosphonate and phosphinate metabolism - Pectobacterium parmentieri RNS 08-42-1A
KEGG pathway ppar00440
Organism: Pectobacterium parmentieri RNS 08-42-1A (Prokaryotes > Bacteria > Enterobacteria > Pectobacterium)
Projected from a reference pathway through KEGG orthologs, so not all of it need apply to this organism.
Class: Metabolism > Metabolism of other amino acids

[Reactions]
* Phosphoenolpyruvate <=> 3-Phosphonopyruvate (R00661, EC 5.4.2.9). Catalysed by phosphoenolpyruvate phosphomutase: A8F97_15530.
* 3-Phosphonopyruvate => Phosphonoacetaldehyde. 3-Phosphonopyruvate <=> Phosphonoacetaldehyde + CO2 (R04053, EC 4.1.1.82). Catalysed by phosphonopyruvate decarboxylase: A8F97_15525.
* Methylphosphonate => alpha-D-Ribose 1-methylphosphonate 5-triphosphate. ATP + Methylphosphonate <=> alpha-D-Ribose 1-methylphosphonate 5-triphosphate + Adenine (R10185, EC 2.7.8.37). Catalysed by alpha-D-ribose 1-methylphosphonate 5-triphosphate synthase subunit PhnL: A8F97_15490; alpha-D-ribose 1-methylphosphonate 5-triphosphate synthase subunit PhnI: A8F97_15505; alpha-D-ribose 1-methylphosphonate 5-triphosphate synthase subunit PhnH: A8F97_15510; alpha-D-ribose 1-methylphosphonate 5-triphosphate synthase subunit PhnG: A8F97_15515.
* alpha-D-Ribose 1-methylphosphonate 5-triphosphate => alpha-D-Ribose 1-methylphosphonate 5-phosphate. alpha-D-Ribose 1-methylphosphonate 5-triphosphate + H2O <=> alpha-D-Ribose 1-methylphosphonate 5-phosphate + Diphosphate (R10186, EC 3.6.1.63). Catalysed by alpha-D-ribose 1-methylphosphonate 5-triphosphate diphosphatase: A8F97_15485.
* alpha-D-Ribose 1-methylphosphonate 5-phosphate => Methane + alpha-D-Ribose 1,2-cyclic phosphate 5-phosphate. alpha-D-Ribose 1-methylphosphonate 5-phosphate + S-Adenosyl-L-methionine + Reduced acceptor <=> alpha-D-Ribose 1,2-cyclic phosphate 5-phosphate + Methane + L-Methionine + 5'-Deoxyadenosine + Acceptor (R10204, EC 4.7.1.1). Catalysed by alpha-D-ribose 1-methylphosphonate 5-phosphate C-P lyase: A8F97_15500.
* alpha-D-Ribose 1,2-cyclic phosphate 5-phosphate => D-Ribose 1,5-bisphosphate. alpha-D-Ribose 1,2-cyclic phosphate 5-phosphate + H2O <=> D-Ribose 1,5-bisphosphate (R10205, EC 3.1.4.55). Catalysed by phosphoribosyl 1,2-cyclic phosphate phosphodiesterase: A8F97_15475.
